One subsystem of EMBL GEMs Novosphingobium rosa NBRC 15208, a genome-scale metabolic model of Novosphingobium rosa NBRC 15208: 42 reactions and 39 genes.
The model file names no subsystems; reactions are grouped by the subsystem or pathway that their identifiers have in BiGG, VMH, KEGG or MetaCyc, so a group may be only a fragment of its pathway.

- N2-Acetyl-L-ornithine + H2O → Acetate + Ornithine in the cytosol. Acetylornithine deacetylase (EC 3.5.1.16), encoded by WP_068091629.1.
- Carbamoyl phosphate + Ornithine ⇌ L-Citrulline + H+ + Phosphate in the cytosol. Ornithine carbamoyltransferase (EC 2.1.3.3), encoded by WP_068095005.1.
- L-Aspartate + ATP + L-Citrulline → AMP + N(omega)-(L-Arginino)succinate + H+ + Diphosphate in the cytosol. Argininosuccinate synthase (EC 6.3.4.5), encoded by WP_068080859.1.
- N(omega)-(L-Arginino)succinate ⇌ L-Arginine + Fumarate in the cytosol. Argininosuccinate lyase (EC 4.3.2.1), encoded by WP_068092528.1.
- L-Arginine + Pyruvate ⇌ L-Alanine + 2-Oxoarginine in the cytosol. L Arginine pyruvate transaminase (EC 2.6.1.84), encoded by WP_068088194.1.
- H+ + 2-Oxoarginine → CO2 + 4-Guanidinobutanal in the cytosol. Oxoarginine decarboxylase (EC 4.1.1.75), encoded by WP_068085350.1.
- H2O + NAD+ + 4-Guanidinobutanal → 2 H+ + NADH + 4 Guanidinobutanoate in the cytosol. 4 Guanidinobutanoate (EC 1.2.1.54), encoded by WP_068087523.1.
- H2O + 4 Guanidinobutanoate → 4-Aminobutanoate + Urea in the cytosol. 4-Guanidinobutanoate amidinohydrolase (EC 3.5.3.7), no gene assigned.
- 4-Aminobutanoate + 2-Oxoglutarate → L-Glutamate + Succinic semialdehyde in the cytosol. 4-aminobutyrate transaminase (EC 2.6.1.19), encoded by WP_068092868.1.
- Acetyl-CoA + L-Glutamate → N-Acetyl-L-glutamate + CoA + H+ in the cytosol. N-acetylglutamate synthase (EC 2.3.1.1), encoded by WP_068082474.1.
- N-Acetyl-L-glutamate + ATP → N-Acetyl-L-glutamyl 5-phosphate + ADP in the cytosol. Acetylglutamate kinase (EC 2.7.2.8), encoded by WP_068087905.1.
- N-Acetyl-L-glutamate 5-semialdehyde + NADP+ + Phosphate ⇌ N-Acetyl-L-glutamyl 5-phosphate + H+ + NADPH in the cytosol. N-acetyl-g-glutamyl-phosphate reductase (EC 1.2.1.38), encoded by WP_068090635.1.
- N2-Acetyl-L-ornithine + 2-Oxoglutarate ⇌ N-Acetyl-L-glutamate 5-semialdehyde + L-Glutamate in the cytosol. Acetylornithine transaminase (EC 2.6.1.11), encoded by WP_068092868.1 or WP_068095008.1.
- N-Acetyl-L-glutamate 5-semialdehyde + H2O → Acetate + L-Glutamate 5-semialdehyde in the cytosol. N-acetylornithine deacetylase, encoded by WP_068091629.1.
- L-Glutamate 5-semialdehyde → 1-Pyrroline-5-carboxylate + H+ + H2O in the cytosol. L-glutamate 5-semialdehyde dehydratase (spontaneous), spontaneous (no gene).
- 1-Pyrroline-5-carboxylate + 2 H2O + NAD+ → L-Glutamate + H+ + NADH in the cytosol. 1-pyrroline-5-carboxylate dehydrogenase (EC 1.5.1.12), encoded by WP_068082559.1.
- ATP + L-Glutamate → ADP + L-Glutamate 5-phosphate in the cytosol. Glutamate 5-kinase (EC 2.7.2.11), encoded by WP_068091112.1.
- L-Glutamate 5-phosphate + H+ + NADPH → L-Glutamate 5-semialdehyde + NADP+ + Phosphate in the cytosol. Glutamate-5-semialdehyde dehydrogenase (EC 1.2.1.41), encoded by WP_068091986.1.
- L-Glutamate + 2-keto-4-methylthiobutyrate → 2-Oxoglutarate + L-Methionine in the cytosol. 2-keto-4-methylthiobutyrate transamination (EC 2.6.1.5, 2.6.1.57), encoded by WP_068091138.1.
- 2-Oxoglutarate + Ornithine → L-Glutamate + L-Glutamate 5-semialdehyde in the cytosol. Ornithine transaminase (EC 2.6.1.13), encoded by WP_068095008.1.
- 2-Oxoglutarate + Putrescine → 4-Aminobutanal + L-Glutamate in the cytosol. Putrescine Transaminase (EC 2.6.1.82), no gene assigned.
- 4-Aminobutanal + H2O + NAD+ → 4-Aminobutanoate + 2 H+ + NADH in the cytosol. Aminobutyraldehyde dehydrogenase (EC 1.2.1.3), encoded by WP_068084443.1 or WP_068090190.1.
- 2-Oxoglutarate + N2-Succinyl-L-ornithine → L-Glutamate + N2-Succinyl-L-glutamate 5-semialdehyde in the cytosol. Succinylornithine transaminase (EC 2.6.1.81), encoded by WP_068092868.1 or WP_068095008.1 or WP_084455936.1.
- H2O + NAD+ + N2-Succinyl-L-glutamate 5-semialdehyde → 2 H+ + NADH + N2-Succinyl-L-glutamate in the cytosol. Succinylglutamic semialdehyde dehydrogenase (EC 1.2.1.71), encoded by WP_068092811.1.
- H2O + N2-Succinyl-L-glutamate → L-Glutamate + Succinate in the cytosol. Succinylglutamate desuccinylase (EC 3.5.1.96), no gene assigned.
- 1-Pyrroline-5-carboxylate + 2 H+ + NADPH → NADP+ + L-Proline in the cytosol. Pyrroline-5-carboxylate reductase (EC 1.5.1.2), encoded by WP_068092625.1.
- FAD + L-Proline → 1-Pyrroline-5-carboxylate + FADH2 + H+ in the cytosol. Proline dehydrogenase (EC 1.5.99.8), encoded by WP_068082559.1.
- 1-Pyrroline-5-carboxylate + 2 H+ + NADH → NAD+ + L-Proline in the cytosol. Pyrroline-5-carboxylate reductase(nadh) (EC 1.5.99.8), encoded by WP_068092625.1.
- H2O + NAD+ + Succinic semialdehyde → 2 H+ + NADH + Succinate in the cytosol. Succinate-semialdehyde dehydrogenase (NAD) (EC 1.2.1.24), encoded by WP_068084991.1 or WP_068086886.1 or WP_068090190.1.
- H2O + NADP+ + Succinic semialdehyde → 2 H+ + NADPH + Succinate in the cytosol. Succinate-semialdehyde dehydrogenase (NADP) (EC 1.2.1.79), encoded by WP_068084991.1 or WP_068089254.1 or WP_068090190.1 or WP_068091134.1 or WP_068091154.1.
- L-Arginine + Succinyl-CoA → CoA + H+ + N2-Succinyl-L-arginine in the cytosol. Arginine succinyltransferase (EC 2.3.1.109), encoded by WP_068092169.1 or WP_084455933.1.
- 2 H+ + 2 H2O + N2-Succinyl-L-arginine → CO2 + 2 Ammonium + N2-Succinyl-L-ornithine in the cytosol. Succinylarginine dihydrolase (EC 3.5.3.23), encoded by WP_068095008.1 or WP_084455936.1.
- Ornithine → Ammonium + L-Proline in the cytosol. Ornithine cyclodeaminase (EC 4.3.1.12), encoded by WP_068093278.1.
- H+ + Ornithine → CO2 + Putrescine in the cytosol. Ornithine Decarboxylase (EC 4.1.1.17), encoded by WP_068088096.1.
- S-Adenosylmethioninamine + Putrescine → 5-Methylthioadenosine + H+ + Spermidine in the cytosol. Spermidine synthase (EC 2.5.1.16), encoded by WP_084455640.1.
- 5-Methylthioadenosine + Phosphate → Adenine + 5-Methylthio-5-deoxy-D-ribose 1-phosphate in the cytosol. 5  methylthioadenosine phosphorylase (EC 2.4.2.28), encoded by WP_068086161.1.
- 5-Methylthio-5-deoxy-D-ribose 1-phosphate ⇌ 5-Methylthio-5-deoxy-D-ribulose 1-phosphate in the cytosol. 5-methylthioribose-1-phosphate isomerase (EC 5.3.1.23), encoded by WP_068082540.1.
- 5-Methylthio-5-deoxy-D-ribulose 1-phosphate → H2O + 2,3-diketo-5-methylthio-1-phosphopentane in the cytosol. 5-Methylthio-5-deoxy-D-ribulose 1-phosphate dehydratase (EC 4.2.1.109), no gene assigned.
- H2O + O2 + 2,3-diketo-5-methylthio-1-phosphopentane → Formate + 2 H+ + Phosphate + 2-keto-4-methylthiobutyrate in the cytosol. 2,3-diketo-5-methylthio-1-phosphopentane degradation reaction, no gene assigned.
- S-Adenosyl-L-methionine + H+ → S-Adenosylmethioninamine + CO2 in the cytosol. Adenosylmethionine decarboxylase (EC 4.1.1.50), encoded by WP_068088493.1.
- H2O + L-Prolinylglycine → Glycine + L-Proline in the cytosol. Aminopeptidase (pro-gly), encoded by WP_068086285.1 or WP_068090639.1 or WP_068094133.1.
- 2 ATP + L-Glutamine + H2O + Bicarbonate → 2 ADP + Carbamoyl phosphate + L-Glutamate + 2 H+ + Phosphate in the cytosol. Carbamoyl-phosphate synthase (glutamine-hydrolysing) (EC 6.3.5.5), encoded by WP_068081099.1 or WP_068081104.1 or (WP_068081099.1 and WP_068081104.1).

Subsystem: Arginine and proline metabolism